Organism: Paenibacillus rhizovicinus. Proteins placed by automatic annotation (unreviewed entries).

Sub-pathway: malonyl-CoA from acetyl-CoA
Step 1 of 1: biotin carboxylase (EC 6.3.4.14). Genes: accC (GZH47_05105, A0A6C0NVY5)
  N(6)-biotinyl-L-lysyl-[protein] + hydrogencarbonate + ATP = N(6)-carboxybiotinyl-L-lysyl-[protein] + ADP + phosphate + H(+) [RHEA:13501]
Step 1 of 1: acetyl-CoA carboxytransferase (EC 2.1.3.15). Genes: accD (GZH47_07045, A0A6C0NY42), accA (GZH47_07040, A0A6C0P1N2)
  N(6)-carboxybiotinyl-L-lysyl-[protein] + acetyl-CoA = N(6)-biotinyl-L-lysyl-[protein] + malonyl-CoA [RHEA:54728]

Pathway: malonyl-CoA biosynthesis (lipid metabolism) in Paenibacillus rhizovicinus.
